Protein biosynthesis > translation initiation > Pre-Initiation Complex (PIC) module > eIF2 Met-tRNA binding factor activity > eIF2-alpha kinase (GCN2)
Magnolia biondii, MapMan bin assignment (PLAZA 5.0)

Identifier: 17.4.1.2.5
Parent bin: Protein biosynthesis > translation initiation > Pre-Initiation Complex (PIC) module > eIF2 Met-tRNA binding factor activity

Genes assigned to this bin (1):
- MBI11_g04859_MAGBIO
